One subsystem of AGORA2 Campylobacter troglodytis MIT 05 9149A, a genome-scale metabolic model of Campylobacter troglodytis MIT 05 9149A, version 2.01: 22 reactions and 18 genes.

- Acetyl-CoA + D-Glucosamine 1-phosphate -> N-Acetyl-D-glucosamine 1-phosphate + CoA + H+ in the cytosol. glucosamine-1-phosphate N-acetyltransferase (EC 2.3.1.157), encoded by Campylobacter_troglodytis_MIT_05_9149A__.RAST.CDS.1007 and Campylobacter_troglodytis_MIT_05_9149A__.RAST.CDS.1007. MetaNetX MNXR2417.
- ATP + Ammonium + Undecaprenyl-diphospho-N-acetylmuramoyl-(N-acetylglucosamine)-L-alanyl-D-glutamyl-L-lysyl-D-alanyl-D-alanine -> ADP + H+ + phosphate + Undecaprenyl-diphospho-N-acetylmuramoyl-(N-acetylglucosamine)-L-alanyl-D-glutaminyl-L-lysyl-D-alanyl-D-alanine in the cytosol. glutamine synthetase (uaaAgld) (EC 6.3.1.2), encoded by Campylobacter_troglodytis_MIT_05_9149A__.RAST.CDS.2261. MetaNetX MNXR83019.
- Glycerol 3-phosphate + fa6coa,Iso-C16:0 CoA Isohexadecanoyl-CoA <-> 1-hexadecanoyl-sn-glycerol 3-phosphate + CoA in the cytosol. Hexadecanoyl(palmitoyl)-glycerol-3-phosphate O-acyltransferase, encoded by Campylobacter_troglodytis_MIT_05_9149A__.RAST.CDS.2473 and Campylobacter_troglodytis_MIT_05_9149A__.RAST.CDS.894. MetaNetX MNXR80496.
- D-Glucosamine 1-phosphate <-> D-Glucosamine 6-phosphate in the cytosol. phosphoglucosamine mutase (EC 5.4.2.10), encoded by Campylobacter_troglodytis_MIT_05_9149A__.RAST.CDS.3554 or Campylobacter_troglodytis_MIT_05_9149A__.RAST.CDS.147. MetaNetX MNXR4183.
- Glycerol 3-phosphate + Stearoyl-CoA (n-C18:0CoA) -> 1-octadecanoyl-sn-glycerol 3-phosphate + CoA in the cytosol. Stearoyl-glycerol-3-phosphate O-acyltransferase, encoded by Campylobacter_troglodytis_MIT_05_9149A__.RAST.CDS.894 and Campylobacter_troglodytis_MIT_05_9149A__.RAST.CDS.2473. MetaNetX MNXR92341.
- Glycerol 3-phosphate + Tetradecanoyl-CoA (n-C14:0CoA) <-> 1-tetradecanoyl-sn-glycerol 3-phosphate + CoA in the cytosol. Tetradecanoyl-CoA(myristoyl)-glycerol-3-phosphate O-acyltransferase, encoded by Campylobacter_troglodytis_MIT_05_9149A__.RAST.CDS.2473 and Campylobacter_troglodytis_MIT_05_9149A__.RAST.CDS.894. MetaNetX MNXR28660.
- dTDP-4-dehydro-6-deoxy-alpha-D-glucose(2-) + L-glutamate -> 2-Oxoglutarate + dTDP-4-amino-4,6-dideoxy-D-galactose in the cytosol. dTDP-4-amino-4,6-dideoxy-D-glucose transaminase (EC 2.6.1.59), encoded by Campylobacter_troglodytis_MIT_05_9149A__.RAST.CDS.3641. MetaNetX MNXR76035.
- dTDP-4-dehydro-6-deoxy-alpha-D-glucose(2-) -> dTDP-4-dehydro-6-deoxy-L-mannose(2-) in the cytosol. DTDP-4-Dehydrorhamnose 3, 5-Epimerase (EC 5.1.3.13), encoded by Campylobacter_troglodytis_MIT_05_9149A__.RAST.CDS.1796 or Campylobacter_troglodytis_MIT_05_9149A__.RAST.CDS.1267 or Campylobacter_troglodytis_MIT_05_9149A__.RAST.CDS.629. MetaNetX MNXR74752.
- H+ + NADPH + UDP-N-acetyl-3-O-(1-carboxyvinyl)-D-glucosamine -> NADP+ + UDP-N-acetylmuramate in the cytosol. UDP-N-acetylenolpyruvoylglucosamine reductase (EC 1.1.1.158), encoded by Campylobacter_troglodytis_MIT_05_9149A__.RAST.CDS.1956. MetaNetX MNXR55988.
- L-alanine + ATP + UDP-N-acetylmuramate -> ADP + H+ + phosphate + UDP-N-acetylmuramoyl-L-alanine in the cytosol. UDP-N-acetylmuramoyl-L-alanine synthetase (EC 6.3.2.8), encoded by Campylobacter_troglodytis_MIT_05_9149A__.RAST.CDS.295. MetaNetX MNXR55986.
- ATP + D-Glutamate + UDP-N-acetylmuramoyl-L-alanine -> ADP + H+ + phosphate + UDP-N-acetylmuramoyl-L-alanyl-D-glutamate in the cytosol. UDP-N-acetylmuramoyl-L-alanyl-D-glutamate synthetase (EC 6.3.2.9), encoded by Campylobacter_troglodytis_MIT_05_9149A__.RAST.CDS.3171. MetaNetX MNXR5205.
- meso-2,6-Diaminoheptanedioate + ATP + UDP-N-acetylmuramoyl-L-alanyl-D-glutamate -> ADP + H+ + phosphate + UDP-N-acetylmuramoyl-L-alanyl-D-gamma-glutamyl-meso-2,6-diaminopimelate in the cytosol. UDP-N-acetylmuramoyl-L-alanyl-D-glutamyl-meso-2,6-diaminopimelate synthetase (EC 6.3.2.13), encoded by Campylobacter_troglodytis_MIT_05_9149A__.RAST.CDS.468. MetaNetX MNXR5186.
- D-Alanyl-D-alanine + ATP + UDP-N-acetylmuramoyl-L-alanyl-D-gamma-glutamyl-meso-2,6-diaminopimelate -> ADP + H+ + phosphate + UDP-N-acetylmuramoyl-L-alanyl-D-glutamyl-meso-2,6-diaminopimeloyl-D-alanyl-D-alanine in the cytosol. UDP-N-acetylmuramoyl-L-alanyl-D-glutamyl-meso-2,6-diaminopimeloyl-D-alanyl-D-alanine synthetase (EC 6.3.2.15), no gene assigned. MetaNetX MNXR5251.
- Undecaprenyl phosphate + UDP-N-acetylmuramoyl-L-alanyl-D-glutamyl-meso-2,6-diaminopimeloyl-D-alanyl-D-alanine -> Undecaprenyl-diphospho-N-acetylmuramoyl-L-alanyl-D-glutamyl-meso-2,6-diaminopimeloyl-D-alanyl-D-alanine + UMP in the cytosol. phospho-N-acetylmuramoyl-pentapeptide-transferase (meso-2,6-diaminopimelate) (EC 2.7.8.13), encoded by Campylobacter_troglodytis_MIT_05_9149A__.RAST.CDS.3172. MetaNetX MNXR4101.
- UDP-N-acetyl-alpha-D-glucosamine(2-) + Undecaprenyl-diphospho-N-acetylmuramoyl-L-alanyl-D-glutamyl-meso-2,6-diaminopimeloyl-D-alanyl-D-alanine -> H+ + Undecaprenyl-diphospho-N-acetylmuramoyl-(N-acetylglucosamine)-L-ala-D-glu-meso-2,6-diaminopimeloyl-D-ala-D-ala + UDP in the cytosol. UDP-N-acetylglucosamine-N-acetylmuramyl-(pentapeptide)pyrophosphoryl-undecaprenol N-acetylglucosamine transferase (EC 2.4.1.227), encoded by Campylobacter_troglodytis_MIT_05_9149A__.RAST.CDS.1032. MetaNetX MNXR55985.
- ATP + Ammonium + Undecaprenyl-diphospho-N-acetylmuramoyl-(N-acetylglucosamine)-L-ala-D-glu-meso-2,6-diaminopimeloyl-D-ala-D-ala -> ADP + H+ + phosphate + Undecaprenyl-diphospho-N-acetylmuramoyl-(N-acetylglucosamine)-L-alanyl-D-glutaminyl-meso-2,6-diaminopimeloyl-D-alanyl-D-alanine in the cytosol. glutamine synthetase (uaagmda) (EC 6.3.1.2), encoded by Campylobacter_troglodytis_MIT_05_9149A__.RAST.CDS.2261. MetaNetX MNXR83021.
- Peptidoglycan polymer (n-1 subunits) + H+ + Undecaprenyl-diphospho-N-acetylmuramoyl-(N-acetylglucosamine)-L-ala-D-glu-meso-2,6-diaminopimeloyl-D-ala-D-ala -> Peptidoglycan polymer (n subunits) + CO2 + Undecaprenyl diphosphate in the cytosol. Peptidoglycan subunit synthesis, encoded by Campylobacter_troglodytis_MIT_05_9149A__.RAST.CDS.1821. MetaNetX MNXR67415.
- H2O + Undecaprenyl diphosphate -> H+ + phosphate + Undecaprenyl phosphate in the cytosol. undecaprenyl-diphosphatase (EC 3.6.1.27), no gene assigned. MetaNetX MNXR55989.
- UDP-N-acetylmuramoyl-L-alanyl-gamma-D-glutamyl-L-lysyl-D-alanyl-D-alanine + Undecaprenyl phosphate -> Undecaprenyl-diphospho-N-acetylmuramoyl-L-alanyl-gamma-D-glutamyl-L-lysyl-D-alanyl-D-alanine + UMP in the cytosol. phospho-N-acetylmuramoyl-pentapeptide-transferase (gamma-glutamate) (EC 2.7.8.13), encoded by Campylobacter_troglodytis_MIT_05_9149A__.RAST.CDS.3172. MetaNetX MNXR55822.
- Undecaprenyl-diphospho-N-acetylmuramoyl-L-alanyl-gamma-D-glutamyl-L-lysyl-D-alanyl-D-alanine + UDP-N-acetyl-alpha-D-glucosamine(2-) -> H+ + Undecaprenyl-diphospho-N-acetylmuramoyl-(N-acetylglucosamine)-L-alanyl-gamma-D-glutamyl-L-lysyl-D-alanyl-D-alanine + UDP in the cytosol. UDP-N-acetylglucosamine-N-acetylmuramyl-(pentapeptide)pyrophosphoryl-undecaprenol N-acetylglucosamine transferase (EC 2.4.1.227), encoded by Campylobacter_troglodytis_MIT_05_9149A__.RAST.CDS.1032. MetaNetX MNXR55984.
- ATP + Ammonium + Undecaprenyl-diphospho-N-acetylmuramoyl-(N-acetylglucosamine)-L-alanyl-gamma-D-glutamyl-L-lysyl-D-alanyl-D-alanine -> ADP + H+ + phosphate + Undecaprenyl-diphospho-N-acetylmuramoyl-(N-acetylglucosamine)-L-alanyl-D-isoglutaminyl-L-lysyl-D-alanyl-D-alanine in the cytosol. glutamine synthetase (uaaGgla) (EC 6.3.1.2), encoded by Campylobacter_troglodytis_MIT_05_9149A__.RAST.CDS.2261. MetaNetX MNXR83020.
- Farnesyl diphosphate + 8 Isopentenyl diphosphate -> 8 Diphosphate + Undecaprenyl diphosphate in the cytosol. Undecaprenyl diphosphate synthase (EC 2.5.1.31), encoded by Campylobacter_troglodytis_MIT_05_9149A__.RAST.CDS.1010. MetaNetX MNXR55990.

Genes: Campylobacter_troglodytis_MIT_05_9149A__.RAST.CDS.1007, Campylobacter_troglodytis_MIT_05_9149A__.RAST.CDS.2261, Campylobacter_troglodytis_MIT_05_9149A__.RAST.CDS.2473, Campylobacter_troglodytis_MIT_05_9149A__.RAST.CDS.894, Campylobacter_troglodytis_MIT_05_9149A__.RAST.CDS.3172, Campylobacter_troglodytis_MIT_05_9149A__.RAST.CDS.1821, Campylobacter_troglodytis_MIT_05_9149A__.RAST.CDS.3554, Campylobacter_troglodytis_MIT_05_9149A__.RAST.CDS.147, Campylobacter_troglodytis_MIT_05_9149A__.RAST.CDS.3641, Campylobacter_troglodytis_MIT_05_9149A__.RAST.CDS.1796, Campylobacter_troglodytis_MIT_05_9149A__.RAST.CDS.1267, Campylobacter_troglodytis_MIT_05_9149A__.RAST.CDS.629, Campylobacter_troglodytis_MIT_05_9149A__.RAST.CDS.468, Campylobacter_troglodytis_MIT_05_9149A__.RAST.CDS.1032, Campylobacter_troglodytis_MIT_05_9149A__.RAST.CDS.3171, Campylobacter_troglodytis_MIT_05_9149A__.RAST.CDS.295, Campylobacter_troglodytis_MIT_05_9149A__.RAST.CDS.1956, Campylobacter_troglodytis_MIT_05_9149A__.RAST.CDS.1010

Subsystem: Cell wall biosynthesis